One subsystem of AGORA2 Escherichia coli MS 79 10, a genome-scale metabolic model of Escherichia coli MS 79 10, version 2.01: 7 reactions and 7 genes.

reaction | equation | compartment | EC | gene rule | PMID
N-acetylglutamate synthase | Acetyl-CoA + L-glutamate -> N-acetyl-L-glutamate(2-) + CoA + H+ | cytosol | 2.3.1.1 | HMPREF9349_RS15265 | -
Acetylornithine deacetylase, reversible | N(2)-acetyl-L-ornithine + H2O <-> Acetate + Ornithine | cytosol | 3.5.1.14, 3.5.1.16 | HMPREF9349_RS07165 | -
ornithine carbamoyltransferase | Carbamoyl phosphate + Ornithine <-> L-citrulline + H+ + phosphate | cytosol | 2.1.3.3 | HMPREF9349_RS05820 | -
Ornithine Decarboxylase | H+ + Ornithine -> CO2 + Putrescine | cytosol | 4.1.1.17 | HMPREF9349_RS11535 or HMPREF9349_RS05630 | -
Spermidine Synthase | S-Adenosylmethioninamine + Putrescine -> 5-Methylthioadenosine + H+ + Spermidine | cytosol | 2.5.1.16 | HMPREF9349_RS21695 | -
N-acetyl-g-glutamyl-phosphate reductase | 2-acetamido-5-oxopentanoate + NADP+ + phosphate <-> N-acetyl-L-gamma-glutamyl phosphate(3-) + H+ + NADPH | cytosol | 1.2.1.38 | HMPREF9349_RS07160 | -
L-Glutamate 5-Semialdehyde Dehydratase (Spontaneous) | L-Glutamate 5-semialdehyde -> 1-Pyrroline-5-carboxylate + H2O + H+ | cytosol | - | - | -

Genes: HMPREF9349_RS15265, HMPREF9349_RS07165, HMPREF9349_RS07160, HMPREF9349_RS05820, HMPREF9349_RS11535, HMPREF9349_RS05630, HMPREF9349_RS21695

Subsystem: Urea cycle